EMBL GEMs Marinobacter salinus Hb8: genome-scale metabolic model of Marinobacter salinus Hb8
Built automatically with CarveMe from the RefSeq genome (Machado et al. 2018, PMID 30192979).

The model has 1568 reactions, 1111 metabolites and 886 genes. Metabolites by compartment: cytosol 811, periplasm 186, extracellular space 114.
The model file names no subsystems; reactions are grouped by the subsystem or pathway that their identifiers have in BiGG, VMH, KEGG or MetaCyc, so a group may be only a fragment of its pathway.

Subsystems (reactions, genes):
- Glycerophospholipid metabolism: 159, 25
- Cofactor and Prosthetic Group Biosynthesis: 128, 128
- Cell Envelope Biosynthesis: 119, 45
- Exchange and demand reactions: 117, 0
- Transport, Inner Membrane: 114, 73
- Nucleotide Salvage Pathway: 82, 49
- Alternate Carbon Metabolism: 79, 71
- Transport, Outer Membrane Porin: 57, 4
- Transport: 49, 56
- Membrane Lipid Metabolism: 46, 37
- Arginine and proline metabolism: 37, 39
- Inorganic Ion Transport and Metabolism: 33, 24
- Oxidative Phosphorylation: 28, 47
- Murein Recycling: 27, 18
- PHAs Metabolism: 24, 3
- Transport, Outer Membrane: 24, 8
- Valine, leucine, and isoleucine metabolism: 21, 17
- Purine and Pyrimidine Biosynthesis: 21, 21
- Glycolysis / Gluconeogenesis: 21, 27
- Tyrosine, Tryptophan, and Phenylalanine Metabolism: 19, 25
- Transport, extracellular: 18, 18
- Reactions with no subsystem: 18, 16
- Aromatic Compounds Degradation, Toluene Pathway: 17, 9
- Lysine metabolism: 16, 7
- Methionine Metabolism: 16, 17
- Lipopolysaccharide Biosynthesis / Recycling: 15, 14
- Citric Acid Cycle: 13, 19
- Cysteine Metabolism: 13, 19
- Pyruvate metabolism: 12, 18
- Murein Biosynthesis: 12, 8
- Threonine and Lysine Metabolism: 11, 15
- Pentose phosphate pathway: 11, 10
- Histidine metabolism: 10, 13
- Folate Metabolism: 10, 9
- 4 hydroxyphenylacetate catabolism: 7, 7
- Alanine and Aspartate Metabolism: 7, 10
- Amino acids and related molecules: 7, 3
- Glycine and Serine Metabolism: 7, 8
- Anaplerotic Reactions: 7, 8
- Vitamins and Cofactor Biosynthesis: 6, 4
- Lipids: 5, 1
- Valine, leucine and isoleucine degradation: 5, 3
- Glutamate metabolism: 5, 11
- Nitrogen metabolism: 4, 3
- Methylglyoxal Metabolism: 4, 5
- Carbohydrates and related molecules: 4, 2
- NAD Metabolism: 4, 3
- Fatty Acid Degradation: 3, 5
- Riboflavin metabolism: 3, 4
- Amino Acid Metabolism: 3, 3
- Sulfur metabolism: 3, 1
- Glycine, serine and threonine metabolism: 3, 2
- Aromatic Compound degradation: 3, 1
- Folate biosynthesis: 3, 3
- Fatty acid activation: 3, 5
- Central Metabolism: 3, 6
- Glyoxylate Metabolism: 3, 2
- Glycine, serine, alanine, and threonine metabolism: 3, 4
- Propanoate metabolism: 2, 4
- TCA cycle: 2, 3
- Other Amino Acid Metabolism: 2, 5
- Alternate Carbon and Nitrogen source, Amines and Polyamines Metabolism: 2, 1
- Transport, ABC system: 2, 9
- Purine metabolism: 2, 0
- Pyrimidine metabolism: 2, 1
- Phosphate and sulfur: 2, 1
- Energy Metabolism: 2, 1
- Galactose metabolism: 2, 0
- Tyrosine metabolism: 2, 3
- Channel-type facilitator: 2, 7
- Biomass and maintenance functions: 2, 3
- Gluconeogenesis: 2, 2
- Respiration: 2, 2
- Benzoate degradation: 1, 3
- Aminosugars metabolism: 1, 0
- Nucleotides and nucleic acids: 1, 0
- Transport of unknown mechanism: 1, 0
- Coenzymes and prosthetic groups: 1, 0
- IMP Biosynthesis: 1, 2
- Glycerolipid metabolism: 1, 2
- Redox Metabolism: 1, 2
- Other function: 1, 1
- Fatty Acid Metabolism: 1, 1
- Phenylacetyl-CoA pathway: 1, 5
- Methane metabolism: 1, 2
- Wood Ljungadhl Pathway: 1, 2
- Membrane bioenergetics: 1, 1
- Glyoxylate and dicarboxylate metabolism: 1, 4
- Glutathione metabolism: 1, 2
- Butanoate metabolism: 1, 1
- Terpenoid backbone biosynthesis: 1, 1
- Anaplerotic Pathway: 1, 0
- Fructose and mannose metabolism: 1, 1
- Nucleotide Metabolism: 1, 1
- Polyprenyl Metabolism: 1, 1
- Inositol phosphate metabolism: 1, 0
- 1 2 Propanediol Catabolism: 1, 1
- Inositol Metabolism: 1, 1
- Other: 1, 0
- Phenylalanine metabolism: 1, 5
- Nucleotides: 1, 2
- Glycogen and sucrose metabolism: 1, 1
- Alanine, aspartate and glutamate metabolism: 1, 1
- Oxidoreduction of electron transfer metabolites: 1, 1
- SUCC transport: 1, 1
- Lipopolysaccharide biosynthesis: 1, 1
- Cofactor and Prosthetic Group Metabolism: 1, 3
- Tryptophan metabolism: 1, 2
- UREA CYCLE: 1, 7

Biomass reaction Biomass reaction: 0.000215957 10-Formyltetrahydrofolate + 0.497466 L-Alanine + 0.000215957 S-Adenosyl-L-methionine + 0.286451 L-Arginine + 0.233442 L-Asparagine + 0.233442 L-Aspartate + 52.4155 ATP + 0.00504062 Calcium + 0.00504062 Chloride + 0.000557809 Coenzyme A + 9.68419e-05 Co2+ + 0.129292 CTP + 0.000686609 Cu2+ + 0.0886878 L-Cysteine + 0.0253397 DATP + 0.0261638 DCTP + 0.0261638 DGTP + 0.0253397 DTTP + 0.000215957 Flavin adenine dinucleotide oxidized + 0.00650293 Fe2+ + 0.00756142 Fe3+ + 0.254849 L-Glutamine + 0.254849 L-Glutamate + 0.59329 Glycine + 0.208303 GTP + 47.0666 H2O + 0.0917461 L-Histidine + 0.281354 L-Isoleucine + 0.189029 Potassium + 0.436303 L-Leucine + 0.332324 L-Lysine + 0.148832 L-Methionine + 0.00840103 Magnesium + 0.000215957 5,10-Methylenetetrahydrofolate + 0.000669178 Mn2+ + 9.68419e-05 Menaquinol 8 + 0.00177318 Nicotinamide adenine dinucleotide + 0.000432883 Nicotinamide adenine dinucleotide phosphate + 0.179414 L-Phenylalanine + 0.214074 L-Proline + 0.000215957 Pyridoxal 5'-phosphate + 0.000215957 Riboflavin + 0.208977 L-Serine + 0.004201 Sulfate + 0.000215957 5,6,7,8-Tetrahydrofolate + 0.000215957 Thiamine diphosphate + 0.245675 L-Threonine + 0.0550478 L-Tryptophan + 0.133541 L-Tyrosine + 0.0968419 Undecaprenyl-diphospho-N-acetylmuramoyl-(N-acetylglucosamine)-L-ala-D-glu-meso-2,6-diaminopimeloyl-D-ala-D-ala + 0.139553 UTP + 0.409798 L-Valine + 0.000330231 Zinc => 52.2462 ADP + 52.2462 H+ + 52.242 Phosphate + 0.749462 Diphosphate